# RNA biosynthesis > transcriptional regulation > WRKY transcription factor activity

Organism: Dioscorea dumetorum
Source: MapMan bin assignment (PLAZA 5.0)

RNA biosynthesis > transcriptional regulation > WRKY transcription factor activity > transcription factor (WRKY) (87):
DDU273G0223, DDU613G0599, DDU823G0010, DDU391G0010, DDU272G0462, DDU256G0003, DDU827G0011, DDU556G1267, DDU613G0443, DDU256G0007, DDU743G0143, DDU630G0007, DDU746G0005, DDU624G0043, DDU286G0027, DDU027G0113, DDU485G0005, DDU791G0001, DDU211G0012, DDU643G0090, DDU624G0004, DDU789G0003, DDU775G0276, DDU526G0042, DDU256G0219,
DDU314G0149, DDU501G0054, DDU512G0329, DDU775G0199, DDU506G0355, DDU796G0002, DDU473G0134, DDU389G0038, DDU391G0008, DDU801G0499, DDU612G0007, DDU050G0006, DDU512G0054, DDU738G0067, DDU659G0015, DDU801G0158, DDU314G0346, DDU227G0022, DDU556G0258, DDU215G0017, DDU521G0399, DDU775G0221, DDU613G0667, DDU801G0255, DDU444G0186,
DDU758G0011, DDU743G0244, DDU256G0156, DDU613G0180, DDU256G0087, DDU506G0204, DDU234G0006, DDU234G0007, DDU613G0644, DDU423G0038, DDU509G0301, DDU680G0020, DDU324G0028, DDU231G0007, DDU237G0022, DDU314G0147, DDU314G0400, DDU345G0019, DDU102G0109, DDU345G0031, DDU394G0051, DDU512G0169, DDU526G0075, DDU215G0014, DDU521G0391,
DDU059G0020, DDU274G0380, DDU213G0008, DDU314G0129, DDU500G0209, DDU314G0083, DDU333G0008, DDU613G0482, DDU309G0002, DDU537G0017, DDU556G1021, DDU613G0149

RNA biosynthesis > transcriptional regulation > WRKY transcription factor activity > WRKY-regulatory transcriptional co-factor (VQ) (5):
DDU228G0005, DDU314G0287, DDU681G0236, DDU784G0026, DDU801G0358

Identifier: 15.5.22
Parent bin: RNA biosynthesis > transcriptional regulation
Child terms with annotated genes: RNA biosynthesis > transcriptional regulation > WRKY transcription factor activity > transcription factor (WRKY) (87); RNA biosynthesis > transcriptional regulation > WRKY transcription factor activity > WRKY-regulatory transcriptional co-factor (VQ) (5)
